Pathway: Histidine metabolism - Saccharomyces cerevisiae (budding yeast)
KEGG pathway sce00340
Organism: Saccharomyces cerevisiae (budding yeast) (Eukaryotes > Fungi > Ascomycetes > Saccharomycetes)
Class: Metabolism > Amino acid metabolism

[Histidine biosynthesis, PRPP => histidine (module M00026, complete in this genome)]
(1) 5-Phospho-alpha-D-ribose 1-diphosphate <=> 1-(5-Phospho-D-ribosyl)-ATP. 1-(5-Phospho-D-ribosyl)-ATP + Diphosphate <=> ATP + 5-Phospho-alpha-D-ribose 1-diphosphate (R01071, EC 2.4.2.17). Catalysed by ATP phosphoribosyltransferase: HIS1 (YER055C).
(2) 1-(5-Phospho-D-ribosyl)-ATP => Phosphoribosyl-AMP. 1-(5-Phospho-D-ribosyl)-ATP + H2O <=> Phosphoribosyl-AMP + Diphosphate (R04035, EC 3.6.1.31). Catalysed by phosphoribosyl-ATP pyrophosphohydrolase / phosphoribosyl-AMP cyclohydrolase / histidinol dehydrogenase: HIS4 (YCL030C).
(3) Phosphoribosyl-AMP => 5-(5-Phospho-D-ribosylaminoformimino)-1-(5-phosphoribosyl)-imidazole-4-carboxamide. Phosphoribosyl-AMP + H2O <=> 5-(5-Phospho-D-ribosylaminoformimino)-1-(5-phosphoribosyl)-imidazole-4-carboxamide (R04037, EC 3.5.4.19). Catalysed by phosphoribosyl-ATP pyrophosphohydrolase / phosphoribosyl-AMP cyclohydrolase / histidinol dehydrogenase: HIS4.
(4) 5-(5-Phospho-D-ribosylaminoformimino)-1-(5-phosphoribosyl)-imidazole-4-carboxamide <=> N-(5'-Phospho-D-1'-ribulosylformimino)-5-amino-1-(5''-phospho-D-ribosyl)-4-imidazolecarboxamide (R04640, EC 5.3.1.16). Catalysed by phosphoribosylformimino-5-aminoimidazole carboxamide ribotide isomerase: HIS6 (YIL020C).
(5) N-(5'-Phospho-D-1'-ribulosylformimino)-5-amino-1-(5''-phospho-D-ribosyl)-4-imidazolecarboxamide => D-erythro-1-(Imidazol-4-yl)glycerol 3-phosphate. N-(5'-Phospho-D-1'-ribulosylformimino)-5-amino-1-(5''-phospho-D-ribosyl)-4-imidazolecarboxamide + L-Glutamine <=> D-erythro-1-(Imidazol-4-yl)glycerol 3-phosphate + 1-(5'-Phosphoribosyl)-5-amino-4-imidazolecarboxamide + L-Glutamate (R04558, EC 4.3.2.10). Catalysed by imidazole glycerol-phosphate synthase: HIS7 (YBR248C).
(6) D-erythro-1-(Imidazol-4-yl)glycerol 3-phosphate => 3-(Imidazol-4-yl)-2-oxopropyl phosphate. D-erythro-1-(Imidazol-4-yl)glycerol 3-phosphate <=> 3-(Imidazol-4-yl)-2-oxopropyl phosphate + H2O (R03457, EC 4.2.1.19). Catalysed by imidazoleglycerol-phosphate dehydratase: HIS3 (YOR202W).
(7) 3-(Imidazol-4-yl)-2-oxopropyl phosphate <=> L-Histidinol phosphate. L-Histidinol phosphate + 2-Oxoglutarate <=> 3-(Imidazol-4-yl)-2-oxopropyl phosphate + L-Glutamate (R03243, EC 2.6.1.9). Catalysed by histidinol-phosphate aminotransferase: HIS5 (YIL116W).
(8) L-Histidinol phosphate => L-Histidinol. L-Histidinol phosphate + H2O <=> L-Histidinol + Orthophosphate (R03013, EC 3.1.3.15). Catalysed by histidinol-phosphatase (PHP family): HIS2 (YFR025C).
(9) L-Histidinol => L-Histidinal. L-Histidinol + NAD+ <=> L-Histidinal + NADH + H+ (R03012, EC 1.1.1.23). Catalysed by phosphoribosyl-ATP pyrophosphohydrolase / phosphoribosyl-AMP cyclohydrolase / histidinol dehydrogenase: HIS4.
(10) L-Histidinal => L-Histidine. L-Histidinal + H2O + NAD+ <=> L-Histidine + NADH + H+ (R01163, EC 1.1.1.23). Catalysed by phosphoribosyl-ATP pyrophosphohydrolase / phosphoribosyl-AMP cyclohydrolase / histidinol dehydrogenase: HIS4.

[Further reactions]
Imidazole-4-acetaldehyde => Imidazole-4-acetate. Imidazole-4-acetaldehyde + NAD+ + H2O <=> Imidazole-4-acetate + NADH + H+ (R04065, EC 1.2.1.3). Catalysed by aldehyde dehydrogenase (NAD+): ALD5 (YER073W), HFD1 (YMR110C), ALD3 (YMR169C), ALD2 (YMR170C), ALD4 (YOR374W), ALD6 (YPL061W).
Carnosine => beta-Alanyl-N(pi)-methyl-L-histidine. S-Adenosyl-L-methionine + Carnosine <=> S-Adenosyl-L-homocysteine + beta-Alanyl-N(pi)-methyl-L-histidine (R02144, EC 2.1.1.22). Catalysed by carnosine N-methyltransferase: YNL092W.

[Compounds on the reference map, across all species]
L-Glutamate; 2-Oxoglutarate; L-Aspartate; 5-Phospho-alpha-D-ribose 1-diphosphate; L-Histidine; Carnosine; Histamine; N-Formimino-L-glutamate; Urocanate; L-Histidinol; N-Formyl-L-aspartate; N-Formyl-L-glutamate; L-Histidinol phosphate; N(pi)-Methyl-L-histidine; beta-Alanyl-N(pi)-methyl-L-histidine; 3-(Imidazol-4-yl)-2-oxopropyl phosphate; L-Histidinal; 1-(5-Phospho-D-ribosyl)-ATP; Phosphoribosyl-AMP; Imidazole-4-acetate; Imidazol-5-yl-pyruvate; N-Formimino-L-aspartate; 4-Imidazolone-5-propanoate; 1-(5-Phosphoribosyl)imidazole-4-acetate; D-erythro-1-(Imidazol-4-yl)glycerol 3-phosphate; 1-(5'-Phosphoribosyl)-5-amino-4-imidazolecarboxamide; 5-(5-Phospho-D-ribosylaminoformimino)-1-(5-phosphoribosyl)-imidazole-4-carboxamide; N-(5'-Phospho-D-1'-ribulosylformimino)-5-amino-1-(5''-phospho-D-ribosyl)-4-imidazolecarboxamide; N-Methylhistamine; Imidazole-4-acetaldehyde; (1-Ribosylimidazole)-4-acetate; 4-Imidazolone-5-acetate; 4-(beta-Acetylaminoethyl)imidazole; Hydantoin-5-propionate; Imidazole lactate; Ergothioneine; Thiourocanic acid; 4-Oxoglutaramate; Hercynine; Methylimidazole acetaldehyde; Methylimidazoleacetic acid; N-Carbamyl-L-glutamate; Isoglutamine; Formylisoglutamine; Dihydrourocanate; S-(Hercyn-2-yl)-L-cysteine S-oxide; gamma-L-Glutamyl-S-(hercyn-2-yl)-L-cysteine S-oxide

[Modules complete in this genome]
Histidine biosynthesis, PRPP => histidine (M00026)

[Related pathways]
Pentose phosphate pathway; Purine metabolism; Alanine, aspartate and glutamate metabolism
